Organism: Mus musculus (translated from human by orthology)
Evidence: text mining, prediction, high-throughput screens or automatic expansion of pathway diagrams; not curated as such by hand

Text-mined or predicted regulation:
Trpv6 (Transient receptor potential cation channel subfamily V member 6) acts on [this gene product] [REACH; PMID 34265397]
Fos (Protein c-Fos) regulates transcription of [this gene product] [ENCODE-proximal, PAZAR, DoRothEA confidence D; PMID 20139302]
Nfatc1 induces transcription of [this gene product] [ExTRI; PMID 22105856]
Nfatc2 (Nuclear factor of activated T-cells, cytoplasmic 2) induces transcription of [this gene product] [ExTRI; PMID 22105856]
Transcription factors without a cited paper, each regulates transcription of [this gene product]: Cebpa, Ctcf, Egr1, Esr1, Ets1, Foxp1, Gata3, Mitf, Stat1, Tfap2c [PAZAR, DoRothEA confidence D]; Cebpz, Deaf1, Irf3 [ReMap, DoRothEA confidence D]; E2f4 [PAZAR, ReMap, DoRothEA confidence B]; Nfya [ENCODE-proximal, ReMap, DoRothEA confidence D]; Sp1, Sp2 [ENCODE-proximal]

Target: Nfatc2ip
Identifier: O09130
Protein name: NFATC2-interacting protein